MapMan bin: Coenzyme metabolism > phylloquinone biosynthesis > 1,4-dihydroxy-2-naphthoyl-CoA synthase (MenB/DHNS)
Species: Durio zibethinus
Database: MapMan bin assignment (PLAZA 5.0)
Identifier: 7.14.5
Parent bin: Coenzyme metabolism > phylloquinone biosynthesis

Genes assigned to this bin (2):
- Duzib268G0785
- Duzib268G0797
